A KEGG organism pathway
Organism: Aquitalea sp. USM4 (Prokaryotes > Bacteria > Betaproteobacteria > Aquitalea)
Projected from a reference pathway through KEGG orthologs, so not all of it need apply to this organism.

Genes:
  nth (DKK66_01905): endonuclease III [K10773; EC 3.2.2.-, 4.2.99.18]
  DKK66_07625: uracil-DNA glycosylase [K03648; EC 3.2.2.27]
  mutY (DKK66_10390): A/G-specific adenine glycosylase [K03575; EC 3.2.2.31]
  DKK66_10015: formamidopyrimidine-DNA glycosylase [K10563; EC 3.2.2.23, 4.2.99.18]
  DKK66_13405: DNA repair protein [K01247; EC 3.2.2.21]
  DKK66_19415: DNA-3-methyladenine glycosylase I [K01246; EC 3.2.2.20]
  DKK66_12555: uracil-DNA glycosylase [K21929; EC 3.2.2.27]
  xth (DKK66_05860): exodeoxyribonuclease III [K01142; EC 3.1.11.2]
  xth (DKK66_09765): exodeoxyribonuclease III [K01142; EC 3.1.11.2]
  DKK66_09280: DNA polymerase I [K02335; EC 2.7.7.7]
  recJ (DKK66_17160): single-stranded-DNA-specific exonuclease RecJ [K07462; EC 3.1.-.-]
  DKK66_04845: DNA ligase (NAD(+)) LigA [K01972; EC 6.5.1.2]

Name of this pathway: Base excision repair - Aquitalea sp. USM4
KEGG pathway aqs03410
Class: Genetic Information Processing > Replication and repair
